Fructose and mannose metabolism - Spiroplasma eriocheiris
KEGG pathway seri00051
Organism: Spiroplasma eriocheiris (Prokaryotes > Bacteria > Mycoplasmatota > Spiroplasma)
Derived from the reference map by orthology, which does not show that the pathway is active here.
Class: Metabolism > Carbohydrate metabolism

Reactions
* D-Fructose 6-phosphate <=> D-Mannose 6-phosphate. D-Mannose 6-phosphate <=> D-Fructose 6-phosphate (R00772, EC 5.3.1.8). Catalysed by mannose-6-phosphate isomerase: manA (SERIO_v1c00900).
* D-Fructose 6-phosphate => D-Fructose 1,6-bisphosphate. ATP + D-Fructose 6-phosphate <=> ADP + D-Fructose 1,6-bisphosphate (R00756, EC 2.7.1.11). Catalysed by 6-phosphofructokinase 1: pfkA (SERIO_v1c07390).
* D-Fructose 1,6-bisphosphate => D-Fructose 6-phosphate. D-Fructose 1,6-bisphosphate + H2O <=> D-Fructose 6-phosphate + Orthophosphate (R00762, EC 3.1.3.11). Catalysed by fructose-1,6-bisphosphatase II: glpX (SERIO_v1c01710).
* D-Fructose 1,6-bisphosphate <=> D-Glyceraldehyde 3-phosphate. D-Fructose 1,6-bisphosphate <=> Glycerone phosphate + D-Glyceraldehyde 3-phosphate (R01068, EC 4.1.2.13). Catalysed by fructose-bisphosphate aldolase, class II: fbaA (SERIO_v1c12120).
* D-Glyceraldehyde 3-phosphate <=> Glycerone phosphate (R01015, EC 5.3.1.1). Catalysed by triosephosphate isomerase (TIM): tpiA (SERIO_v1c10540).
* D-Fructose 1-phosphate <=> Glycerone phosphate + D-Glyceraldehyde (R02568, EC 4.1.2.13). Catalysed by fructose-bisphosphate aldolase, class II: fbaA.
* D-Fructose 1-phosphate => D-Fructose 1,6-bisphosphate. ATP + D-Fructose 1-phosphate <=> ADP + D-Fructose 1,6-bisphosphate (R13203, EC 2.7.1.56). Catalysed by 1-phosphofructokinase: fruK (SERIO_v1c04900).
* D-Fructose => D-Fructose 1-phosphate. Protein N(pi)-phospho-L-histidine + D-Fructose <=> Protein histidine + D-Fructose 1-phosphate (R03232, EC 2.7.1.202). Catalysed by fructose PTS system EIIBC or EIIC component: fruA (SERIO_v1c04890), fruA (SERIO_v1c00910), SERIO_v1c11840.
* D-Allose 6-phosphate <=> D-Allulose 6-phosphate (R09030, EC 5.3.1.6). Catalysed by ribose 5-phosphate isomerase B: rpiB (SERIO_v1c10770).
